# alpha-Linolenic acid metabolism - Pseudomonas marincola
KEGG pathway pmao00592
Organism: Pseudomonas marincola (Prokaryotes > Bacteria > other Gammaproteobacteria > Pseudomonas)
Genes are placed on KEGG's reference pathway by orthology. The organism may not use every step.
Only part of this genome's gene assignments is listed here.
Class: Metabolism > Lipid metabolism

Reactions
- 3-Oxo-OPC8-CoA => OPC6-CoA. OPC6-CoA + Acetyl-CoA <=> CoA + 3-Oxo-OPC8-CoA (R07891, EC 2.3.1.16). Catalysed by acetyl-CoA acyltransferase: fadA (PMYSY11_1892), fadA (PMYSY11_2799).
- 3-Oxo-OPC6-CoA => OPC4-CoA. OPC4-CoA + Acetyl-CoA <=> CoA + 3-Oxo-OPC6-CoA (R07895, EC 2.3.1.16). Catalysed by acetyl-CoA acyltransferase: fadA.
- 3-Oxo-OPC4-CoA => (+)-7-Isojasmonic acid CoA. (+)-7-Isojasmonic acid CoA + Acetyl-CoA <=> CoA + 3-Oxo-OPC4-CoA (R07899, EC 2.3.1.16). Catalysed by acetyl-CoA acyltransferase: fadA.
